Pathway: Nitrogen metabolism - Thioclava nitratireducens
KEGG pathway thw00910
Organism: Thioclava nitratireducens (Prokaryotes > Bacteria > Alphaproteobacteria > Thioclava)
Genes are placed on KEGG's reference pathway by orthology. The organism may not use every step.
Class: Metabolism > Energy metabolism

The biological process of the nitrogen cycle is a complex interplay among many microorganisms catalyzing different reactions, where nitrogen is found in various oxidation states ranging from +5 in nitrate to -3 in ammonia. The core nitrogen cycle involves four reduction pathways and two oxidation pathways. Nitrogen fixation is the process of reducing atmospheric molecular nitrogen to ammonia, a biologically useful reduced form incorporated into amino acids and other vital compounds. The ability of fixing atmospheric nitrogen by the nitrogenase enzyme complex is present in restricted prokaryotes (diazotrophs). The other reduction pathways are assimilatory nitrate reduction and dissimilatory nitrate reduction both for conversion to ammonia, and denitrification. Denitrification is a respiration in which nitrate or nitrite is reduced as a terminal electron acceptor under low oxygen or anoxic conditions, producing gaseous nitrogen compounds (N2, NO and N2O) to the atmosphere. The two oxidation pathways are nitrification and anaerobic ammonium oxidation (anammox). Nitrification is the oxidation of ammonia (NH3) with oxygen into nitrite followed by the oxidation of nitrite into nitrate. The first step is performed by ammonia-oxidizing microorganisms (e.g., Nitrosomonas and Nitrosococcus) and the second step by nitrite-oxidizing microorganisms (e.g., Nitrobacter). Anammox is a biochemical process of oxidizing ammonium (NH4+) into dinitrogen gas (N2) using nitrite as an electron acceptor. It occurs in the anammoxosome, a membrane bound compartment inside the cytoplasm, of anammox bacteria (e.g., Planctomycetes).

Denitrification, nitrate => nitrogen (module M00529, partly present)
1. Nitrate <=> Nitrite. Nitrite + Acceptor + H2O <=> Nitrate + Reduced acceptor (R00798, EC 1.7.99.-). Catalysed by nitrate reductase / nitrite oxidoreductase, alpha subunit: BMG03_19060; nitrate reductase / nitrite oxidoreductase, beta subunit: BMG03_19055; nitrate reductase gamma subunit: BMG03_19045.
2. Nitrite => Nitric oxide. Nitric oxide + H2O + Ferricytochrome c <=> Nitrite + Ferrocytochrome c + H+ (R00783, EC 1.7.2.1). Catalysed by nitrite reductase (NO-forming): BMG03_13105. Alternatively: Nitric oxide + H2O + Oxidized azurin <=> Nitrite + Reduced azurin + H+ (R00785, EC 1.7.2.1). Catalysed by nitrite reductase (NO-forming): BMG03_13105.
3. Nitric oxide => Nitrous oxide. 2 Nitric oxide + 2 Ferrocytochrome c + 2 H+ <=> Nitrous oxide + 2 Ferricytochrome c + H2O (R00294, EC 1.7.2.5). Catalysed by nitric oxide reductase subunit C: BMG03_13125; nitric oxide reductase subunit B: BMG03_13130.
4. Nitrous oxide => Nitrogen. Reaction R02804. No gene is listed for this step.

Further reactions
* Nitrate => Nitrite. Nitrate + Hydroquinone <=> Nitrite + Quinone + H2O (R09497, EC 1.7.5.1). Catalysed by nitrate reductase / nitrite oxidoreductase, alpha subunit: BMG03_19060; nitrate reductase / nitrite oxidoreductase, beta subunit: BMG03_19055; nitrate reductase gamma subunit: BMG03_19045.
* Ammonia => L-Glutamine. ATP + L-Glutamate + Ammonia <=> ADP + Orthophosphate + L-Glutamine (R00253, EC 6.3.1.2). Catalysed by glutamine synthetase: BMG03_01700, BMG03_06880, BMG03_12215, BMG03_16460.
* L-Glutamate <=> Ammonia. L-Glutamate + NADP+ + H2O <=> 2-Oxoglutarate + Ammonia + NADPH + H+ (R00248, EC 1.4.1.13, 1.4.1.4). Catalysed by glutamate dehydrogenase (NADP+): BMG03_05040, BMG03_19970; glutamate synthase (NADPH) large chain: BMG03_01755; glutamate synthase (NADPH) small chain: BMG03_01745.
* L-Glutamine => L-Glutamate. 2 L-Glutamate + NADP+ <=> L-Glutamine + 2-Oxoglutarate + NADPH + H+ (R00114, EC 1.4.1.13). Catalysed by glutamate synthase (NADPH) large chain: BMG03_01755; glutamate synthase (NADPH) small chain: BMG03_01745.
* CO2 => HCO3-. HCO3- + H+ <=> CO2 + H2O (R10092, EC 4.2.1.1). Catalysed by carbonic anhydrase: BMG03_14655, BMG03_19035; carbonic anhydrase: BMG03_11405.

Other genes on the map
* BMG03_19065: nitrate/nitrite transporter [K02575]
* BMG03_19070: MFS transporter [K02575]

Compounds on the reference map, across all species
Oxygen; CO2; Ammonia; L-Glutamate; Formate; L-Glutamine; Nitrite; Carbamoyl phosphate; Hydroxylamine; Nitrate; HCO3-; Formamide; Nitric oxide; Nitrogen; Nitrile; Nitrous oxide; Cyanate; Carbamate; Hydrazine; Nitroalkane

Related pathways
* Arginine biosynthesis; Alanine, aspartate and glutamate metabolism; Cyanoamino acid metabolism; Glyoxylate and dicarboxylate metabolism; Methane metabolism; Other carbon fixation pathways
